Organism: Amaricoccus macauensis. Proteins placed by automatic annotation (unreviewed entries).

Member: tRNA-guanosine(34) preQ1 transglycosylase (EC 2.4.2.29). Genes: tgt (HNP73_002189, A0A840SSD8)
  7-aminomethyl-7-carbaguanine + guanosine(34) in tRNA = 7-aminomethyl-7-carbaguanosine(34) in tRNA + guanine [RHEA:24104]
Member: S-adenosylmethionine:tRNA ribosyltransferase-isomerase (EC 2.4.99.17). Genes: queA (HNP73_004100, A0A840SM19)
  7-aminomethyl-7-carbaguanosine(34) in tRNA + S-adenosyl-L-methionine = epoxyqueuosine(34) in tRNA + adenine + L-methionine + 2 H(+) [RHEA:32155]
Member: epoxyqueuosine reductase (EC 1.17.99.6). Genes: queG (HNP73_001080, A0A840SE55)
  epoxyqueuosine(34) in tRNA + AH2 = queuosine(34) in tRNA + A + H2O [RHEA:32159]

Pathway: tRNA-queuosine biosynthesis (trna modification) in Amaricoccus macauensis.
